Organism: Brevundimonas subvibrioides ATCC 15264. Proteins placed by automatic annotation (unreviewed entries).

Sub-pathway: 5-aminolevulinate from glycine
Step 1 of 1: 5-aminolevulinate synthase (EC 2.3.1.37). Genes: Bresu_1881 (D9QHM6), Bresu_2093 (D9QIS0), Bresu_3076 (D9QPB9)
  succinyl-CoA + glycine + H(+) = 5-aminolevulinate + CO2 + CoA [RHEA:12921]

Sub-pathway: coproporphyrinogen-III from 5-aminolevulinate
Step 1 of 4: porphobilinogen synthase (EC 4.2.1.24). Genes: Bresu_1874 (D9QHL9)
  2 5-aminolevulinate = porphobilinogen + 2 H2O + H(+) [RHEA:24064]
Step 2 of 4: hydroxymethylbilane synthase (EC 2.5.1.61). Genes: hemC (Bresu_0409, D9QJX2)
  4 porphobilinogen + H2O = hydroxymethylbilane + 4 NH4(+) [RHEA:13185]
Step 4 of 4: uroporphyrinogen decarboxylase (EC 4.1.1.37). Genes: Bresu_0362 (D9QJS5)
  uroporphyrinogen III + 4 H(+) = coproporphyrinogen III + 4 CO2 [RHEA:19865]

Sub-pathway: protoporphyrinogen-IX from coproporphyrinogen-III (AdoMet route)
Step 1 of 1: coproporphyrinogen dehydrogenase (EC 1.3.98.3). Genes: Bresu_2090 (D9QIR7)
  coproporphyrinogen III + 2 S-adenosyl-L-methionine = protoporphyrinogen IX + 2 5'-deoxyadenosine + 2 L-methionine + 2 CO2 [RHEA:15425]

Sub-pathway: protoporphyrinogen-IX from coproporphyrinogen-III (O2 route)
Step 1 of 1: coproporphyrinogen oxidase (EC 1.3.3.3). Genes: hemF (Bresu_2732, D9QMB3)
  coproporphyrinogen III + O2 + 2 H(+) = protoporphyrinogen IX + 2 CO2 + 2 H2O [RHEA:18257]

Sub-pathway: protoporphyrin-IX from protoporphyrinogen-IX
Step 1 of 1. Genes: Bresu_2071 (D9QIP8), Bresu_0364 (D9QJS7)
  protoporphyrinogen IX + 3 A = protoporphyrin IX + 3 AH2 [RHEA:62000]

Pathway: protoporphyrin-IX biosynthesis (porphyrin-containing compound metabolism) in Brevundimonas subvibrioides ATCC 15264.
